EMBL GEMs Lactobacillus alimentarius DSM 20249: Tyrosine, Tryptophan, and Phenylalanine Metabolism
Organism: Lactobacillus alimentarius DSM 20249
9 reactions and 4 genes.
The model file names no subsystems; reactions are grouped by the subsystem or pathway that their identifiers have in BiGG, VMH, KEGG or MetaCyc, so a group may be only a fragment of its pathway.

1. Quinate dehydrogenase, EC 1.1.1.282
   NAD+ + Quinate <-> 3-Dehydroquinate + 2 H+ + NADH  (cytosol)
   Genes: WP_057737255.1

2. 3-dehydroquinate dehydratase, irreversible, EC 4.2.1.10
   3-Dehydroquinate -> 3-Dehydroshikimate + H2O  (cytosol)

3. Shikimate dehydrogenase, EC 1.1.1.282
   3-Dehydroshikimate + H+ + NADPH <-> NADP+ + Shikimate  (cytosol)
   Genes: WP_057737255.1 or WP_057737257.1

4. Shikimate kinase, EC 2.7.1.71
   ATP + Shikimate -> ADP + H+ + Shikimate 5-phosphate  (cytosol)

5. 3-phosphoshikimate 1-carboxyvinyltransferase, EC 2.5.1.19
   Phosphoenolpyruvate + Shikimate 5-phosphate <-> 5-O-(1-Carboxyvinyl)-3-phosphoshikimate + Phosphate  (cytosol)
   Genes: WP_057739351.1

6. Chorismate synthase, EC 4.2.3.5
   5-O-(1-Carboxyvinyl)-3-phosphoshikimate -> Chorismate + Phosphate  (cytosol)

7. Chorismate mutase, EC 5.4.99.5
   Chorismate -> Prephenate  (cytosol)
   Genes: WP_057739195.1

8. Prephenate dehydrogenase, EC 1.3.1.12
   NAD+ + Prephenate -> 3-(4-Hydroxyphenyl)pyruvate + CO2 + NADH  (cytosol)
   Genes: WP_057739351.1

9. Tyrosine transaminase, EC 2.6.1.1, 2.6.1.5, 2.6.1.57
   2-Oxoglutarate + L-Tyrosine <-> 3-(4-Hydroxyphenyl)pyruvate + L-Glutamate  (cytosol)

Genes: WP_057739195.1, WP_057739351.1, WP_057737255.1, WP_057737257.1